One subsystem of EMBL GEMs Aquamicrobium aerolatum DSM 21857, a genome-scale metabolic model of Aquamicrobium aerolatum DSM 21857: 18 reactions and 18 genes.
The model file names no subsystems; reactions are grouped by the subsystem or pathway that their identifiers have in BiGG, VMH, KEGG or MetaCyc, so a group may be only a fragment of its pathway.

1. Cytochrome oxidase bd (ubiquinol-8: 2 protons) (periplasm)
   2 H+ [cytosol] + 0.5 O2 [cytosol] + Ubiquinol-8 [cytosol] => H2O [cytosol] + Ubiquinone-8 [cytosol] + 2 H+ [periplasm]
   Genes: WP_091517866.1 and WP_091518396.1

2. Formate dehydrogenase (quinone-8: 2 protons), EC 1.2.2.1
   Formate [cytosol] + 3 H+ [cytosol] + Ubiquinone-8 [cytosol] => CO2 [cytosol] + Ubiquinol-8 [cytosol] + 2 H+ [extracellular space]
   Genes: WP_091518224.1 and WP_091518226.1 and WP_091518447.1

3. Formate Dehydrogenase (menaquinone-8: 2 protons), EC 1.2.2.1
   Formate [cytosol] + 3 H+ [cytosol] + Menaquinone 8 [cytosol] => CO2 [cytosol] + Menaquinol 8 [cytosol] + 2 H+ [extracellular space]
   Genes: WP_091518224.1 and WP_091518226.1 and WP_091518447.1

4. Formate dehydrogenase (quinone-8) (periplasm)
   2 H+ [cytosol] + Ubiquinone-8 [cytosol] + Formate [periplasm] => Ubiquinol-8 [cytosol] + CO2 [periplasm] + H+ [periplasm]
   Genes: (WP_091518224.1 and WP_091518447.1) or (WP_091518226.1 and WP_091518447.1) or (WP_091518224.1 and WP_091518226.1 and WP_091518447.1)

5. Formate dehydrogenase (quinone-8) (periplasm), EC 1.2.2.1
   2 H+ [cytosol] + Ubiquinone-8 [cytosol] + Formate [periplasm] => CO2 [cytosol] + Ubiquinol-8 [cytosol] + H+ [periplasm]
   Genes: WP_091518224.1 and WP_091518226.1 and WP_091518447.1

6. Formate Dehydrogenase (menaquinone-8) (periplasm)
   2 H+ [cytosol] + Menaquinone 8 [cytosol] + Formate [periplasm] => Menaquinol 8 [cytosol] + CO2 [periplasm] + H+ [periplasm]
   Genes: (WP_091518224.1 and WP_091518447.1) or (WP_091518224.1 and WP_091518226.1 and WP_091518447.1)

7. Formate Dehydrogenase (menaquinone-8) (periplasm), EC 1.2.2.1
   2 H+ [cytosol] + Menaquinone 8 [cytosol] + Formate [periplasm] => CO2 [cytosol] + Menaquinol 8 [cytosol] + H+ [periplasm]
   Genes: WP_091518224.1 and WP_091518226.1 and WP_091518447.1

8. Glycerol-3-phosphate dehydrogenase (ubiquinone-8)
   Glycerol 3-phosphate + Ubiquinone-8 => Dihydroxyacetone phosphate + Ubiquinol-8  (cytosol)
   Genes: WP_091517632.1

9. Glucose dehydrogenase (ubiquinone-8 as acceptor) (periplasm)
   Ubiquinone-8 [cytosol] + D-Glucose [periplasm] + H2O [periplasm] => Ubiquinol-8 [cytosol] + D-Gluconate [periplasm] + H+ [periplasm]
   Genes: WP_091520203.1 or WP_091520477.1

10. L-Lactate dehydrogenase (ubiquinone), EC 1.1.2.3
   L-Lactate + Ubiquinone-8 => Pyruvate + Ubiquinol-8  (cytosol)
   Genes: WP_091519282.1

11. L-Lactate dehydrogenase (menaquinone), EC 1.1.2.3
   L-Lactate + Menaquinone 8 => Menaquinol 8 + Pyruvate  (cytosol)
   Genes: WP_091519282.1

12. NADH dehydrogenase (ubiquinone-8 )
   H+ + NADH + Ubiquinone-8 => NAD+ + Ubiquinol-8  (cytosol)
   Genes: WP_091524454.1

13. NADPH Quinone Reductase (Ubiquinone-8)
   H+ + NADPH + Ubiquinone-8 => NADP+ + Ubiquinol-8  (cytosol)
   Genes: WP_091523219.1

14. NAD transhydrogenase, EC 1.6.1.3
   NAD+ + NADPH => NADH + NADP+  (cytosol)
   Genes: WP_091521261.1 and WP_091521266.1

15. QRr
   H+ + NADPH + Ubiquinone => NADP+ + Ubiquinol  (cytosol)
   Genes: WP_091518911.1

16. NAD(P) transhydrogenase, EC 1.6.1.1
   NADH [cytosol] + NADP+ [cytosol] + 2 H+ [extracellular space] => 2 H+ [cytosol] + NAD+ [cytosol] + NADPH [cytosol]
   Genes: WP_091521261.1 and WP_091521266.1

17. NAD(P) transhydrogenase (periplasm), EC 1.6.1.1
   NADH [cytosol] + NADP+ [cytosol] + 2 H+ [periplasm] => 2 H+ [cytosol] + NAD+ [cytosol] + NADPH [cytosol]
   Genes: WP_091521261.1 and WP_091521266.1

18. Thioredoxin reductase (NADPH), EC 1.8.1.9
   H+ + NADPH + Oxidized thioredoxin => NADP+ + Reduced thioredoxin  (cytosol)
   Genes: WP_091518486.1 or WP_091523005.1 or WP_091523285.1 or (WP_091518486.1 and WP_091523285.1) or (WP_091521978.1 and WP_091523285.1)

Genes: WP_091517866.1, WP_091518396.1, WP_091518224.1, WP_091518226.1, WP_091518447.1, WP_091517632.1, WP_091520203.1, WP_091520477.1, WP_091519282.1, WP_091524454.1, WP_091523219.1, WP_091521261.1, WP_091521266.1, WP_091518911.1, WP_091518486.1, WP_091523005.1, WP_091523285.1, WP_091521978.1

Subsystem: Oxidative Phosphorylation